Pathway: Polyketide sugar unit biosynthesis - Erysipelothrix sp. HDW6C
KEGG pathway erd00523
Organism: Erysipelothrix sp. HDW6C (Prokaryotes > Bacteria > other Bacillota > Erysipelothrix)
Projected from a reference pathway through KEGG orthologs, so not all of it need apply to this organism.
Class: Metabolism > Metabolism of terpenoids and polyketides

[dTDP-L-Rha biosynthesis, Glc-1P => dTDP-L-Rha (module M00793, complete in this genome)]
Step 1: D-Glucose 1-phosphate => dTDP-glucose. dTTP + D-Glucose 1-phosphate <=> Diphosphate + dTDP-glucose (R02328, EC 2.7.7.24). Catalysed by glucose-1-phosphate thymidylyltransferase: rfbA (G7062_06925).
Step 2: dTDP-glucose => dTDP-4-oxo-6-deoxy-D-glucose. dTDP-glucose <=> dTDP-4-oxo-6-deoxy-D-glucose + H2O (R06513, EC 4.2.1.46). Catalysed by dTDP-glucose 4,6-dehydratase: rfbB (G7062_06935).
Step 3: dTDP-4-oxo-6-deoxy-D-glucose <=> dTDP-4-dehydro-beta-L-rhamnose (R06514, EC 5.1.3.13). Catalysed by dTDP-4-dehydrorhamnose 3,5-epimerase: rfbC (G7062_06930), G7062_08655.
Step 4: dTDP-4-dehydro-beta-L-rhamnose => dTDP-L-rhamnose. dTDP-L-rhamnose + NADP+ <=> dTDP-4-dehydro-beta-L-rhamnose + NADPH + H+ (R02777, EC 1.1.1.133). Catalysed by dTDP-4-dehydrorhamnose reductase: rfbD (G7062_06940).

[Modules complete in this genome]
  dTDP-L-Rha biosynthesis, Glc-1P => dTDP-L-Rha (M00793)
